Organism: Ophiocordyceps camponoti-floridani. Proteins placed by automatic annotation (unreviewed entries).

Sub-pathway: AMP from adenosine
Step 1 of 1: adenosine kinase (EC 2.7.1.20). Genes: GQ602_005003 (A0A8H4Q4U7)
  adenosine + ATP = AMP + ADP + H(+) [RHEA:20824]

Pathway: AMP biosynthesis via salvage pathway (purine metabolism) in Ophiocordyceps camponoti-floridani.
